Protein modification > targeting peptide maturation > endomembrane system > signal peptidase (SPP)
Solanum tuberosum, MapMan bin assignment (PLAZA 5.0)

Identifier: 18.11.1.4
Parent bin: Protein modification > targeting peptide maturation > endomembrane system

Genes assigned to this bin (6):
LOC102579178, LOC102592489, LOC102596175, LOC102602064, PGSC0003DMG400011905, PGSC0003DMG400015784
